phaeogem Hapterophycus canaliculatus MALE: TCA cycle VI (Helicobacter)
Organism: Hapterophycus canaliculatus
4 reactions and 28 genes.

1. Citrate oxaloacetate-lyase ((pro-3S)-CH2COO- -> acetyl-CoA) (CITSYN-RXN)
   acetyl-CoA + H2O + oxaloacetate -> citrate + CoA + H+  (cytosol)
   Genes: (H_canaliculatus_M_contigs60778_1_1) or (H_canaliculatus_M_contigs169_1_1)

2. (S)-Malate hydro-lyase (FUMHYDR-RXN)
   (S)-malate <-> fumarate + H2O  (cytosol)
   Genes: (H_canaliculatus_M_contigs27522_1_1) or (H_canaliculatus_M_contigs9165_1_1 and H_canaliculatus_M_contigs9165_2_1 and H_canaliculatus_M_contigs47635_1_1) or (H_canaliculatus_M_contigs872_5_1) or (H_canaliculatus_M_contigs2542_1_1) or (H_canaliculatus_M_contigs9165_2_1 and H_canaliculatus_M_contigs47635_1_1) or (H_canaliculatus_M_contigs27085_1_1 and H_canaliculatus_M_contigs27522_1_1) or (H_canaliculatus_M_contigs9165_2_1 and H_canaliculatus_M_contigs9165_1_1 and H_canaliculatus_M_contigs40481_1_1 and H_canaliculatus_M_contigs2542_1_1 and H_canaliculatus_M_contigs47635_1_1) or (H_canaliculatus_M_contigs27085_1_1) or (H_canaliculatus_M_contigs40481_1_1 and H_canaliculatus_M_contigs2542_1_1) or (H_canaliculatus_M_contigs9165_1_1) or (H_canaliculatus_M_contigs40481_1_1) or (H_canaliculatus_M_contigs9165_2_1)

3. FRD (R601-RXN)
   a menaquinol + fumarate <-> a menaquinone + succinate  (cytosol)
   Genes: (H_canaliculatus_M_contigs11116_1_1) or (H_canaliculatus_M_contigs2056_1_1) or (H_canaliculatus_M_contigs4924_1_1) or (H_canaliculatus_M_contigs1494_1_1) or (H_canaliculatus_M_contigs32348_1_1 and H_canaliculatus_M_contigs11116_1_1 and H_canaliculatus_M_contigs51718_1_1) or (H_canaliculatus_M_contigs68533_1_1) or (H_canaliculatus_M_contigs49291_1_1) or (H_canaliculatus_M_contigs43380_1_1) or (H_canaliculatus_M_contigs33794_1_1) or (H_canaliculatus_M_contigs63504_1_1 and H_canaliculatus_M_contigs42719_1_1) or (H_canaliculatus_M_contigs53239_1_1) or (H_canaliculatus_M_contigs2056_1_1 and H_canaliculatus_M_contigs68533_1_1 and H_canaliculatus_M_contigs63504_1_1 and H_canaliculatus_M_contigs42719_1_1 and H_canaliculatus_M_contigs33794_1_1) or (H_canaliculatus_M_contigs4924_1_1 and H_canaliculatus_M_contigs49291_1_1) or (H_canaliculatus_M_contigs32348_1_1 and H_canaliculatus_M_contigs43380_1_1 and H_canaliculatus_M_contigs51718_1_1 and H_canaliculatus_M_contigs11116_1_1) or (H_canaliculatus_M_contigs63504_1_1)

4. IDH (ambiguous) (ISOCITDEH-RXN)
   D-threo-isocitrate + NADP+ <-> 2-oxoglutarate + CO2 + NADPH  (cytosol)
   Genes: (H_canaliculatus_M_contigs14219_2_1 and H_canaliculatus_M_contigs6009_1_2) or (H_canaliculatus_M_contigs14219_2_1) or (H_canaliculatus_M_contigs6009_1_2) or (H_canaliculatus_M_contigs78215_1_1) or (H_canaliculatus_M_contigs60311_1_1) or (H_canaliculatus_M_contigs46984_1_1)

Genes: H_canaliculatus_M_contigs60778_1_1, H_canaliculatus_M_contigs169_1_1, H_canaliculatus_M_contigs27522_1_1, H_canaliculatus_M_contigs9165_1_1, H_canaliculatus_M_contigs9165_2_1, H_canaliculatus_M_contigs47635_1_1, H_canaliculatus_M_contigs872_5_1, H_canaliculatus_M_contigs2542_1_1, H_canaliculatus_M_contigs27085_1_1, H_canaliculatus_M_contigs40481_1_1, H_canaliculatus_M_contigs14219_2_1, H_canaliculatus_M_contigs6009_1_2, H_canaliculatus_M_contigs78215_1_1, H_canaliculatus_M_contigs60311_1_1, H_canaliculatus_M_contigs46984_1_1, H_canaliculatus_M_contigs11116_1_1, H_canaliculatus_M_contigs2056_1_1, H_canaliculatus_M_contigs4924_1_1, H_canaliculatus_M_contigs1494_1_1, H_canaliculatus_M_contigs32348_1_1, H_canaliculatus_M_contigs51718_1_1, H_canaliculatus_M_contigs68533_1_1, H_canaliculatus_M_contigs49291_1_1, H_canaliculatus_M_contigs43380_1_1, H_canaliculatus_M_contigs33794_1_1, H_canaliculatus_M_contigs63504_1_1, H_canaliculatus_M_contigs42719_1_1, H_canaliculatus_M_contigs53239_1_1